L-proline biosynthesis in Polynucleobacter duraquae

Class: Amino-acid biosynthesis. Proteins placed by automatic annotation (unreviewed entries).

Sub-pathway: L-glutamate 5-semialdehyde from L-glutamate
Step 1 of 2: glutamate 5-kinase (EC 2.7.2.11). Genes: proB (CL55_00002020, A0A0E3ZIL9)
  L-glutamate + ATP = L-glutamyl 5-phosphate + ADP [RHEA:14877]
Step 2 of 2: glutamate-5-semialdehyde dehydrogenase (EC 1.2.1.41). Genes: proA (CL55_00002400, A0A0E3V0G9)
  L-glutamate 5-semialdehyde + phosphate + NADP(+) = L-glutamyl 5-phosphate + NADPH + H(+) [RHEA:19541]

Sub-pathway: L-proline from L-glutamate 5-semialdehyde
Step 1 of 1: pyrroline-5-carboxylate reductase (EC 1.5.1.2). Genes: proC (CL55_00017700, A0A0E3V269)
  L-proline + NAD(+) = (S)-1-pyrroline-5-carboxylate + NADH + 2 H(+) [RHEA:14105]
  L-proline + NADP(+) = (S)-1-pyrroline-5-carboxylate + NADPH + 2 H(+) [RHEA:14109]
